Riboflavin/FAD biosynthesis in Paucilactobacillus oligofermentans DSM 15707

Genome GCF_900015005.1 (Bacilli); 2 of 12 orthologous groups present.

- RibF1, FAD synthase (COG0196; EC 2.7.7.2): LACOL_RS05370 (WP_057890448.1, 313 aa)
  FMN + ATP + H(+) = FAD + diphosphate
- RibL, FAD synthase (COG0615; EC 2.7.7.2): LACOL_RS03020 (WP_057889671.1, 129 aa)
  FMN + ATP + H(+) = FAD + diphosphate
Not found in this genome: ribA (COG0807), gch3 (COG2429), ArfB (COG1402), RibD1 (COG0117), RibD2 (COG1985), RibB (COG0108), RibE (COG0054), RibC (COG0307), RibCA (COG1731), RifK (COG1339)
